Methylglyoxal degradation in Streptococcus troglodytae

Class: Secondary metabolite metabolism. Proteins placed by automatic annotation (unreviewed entries).

Other members. Genes: lguL (SRT_05240, A0A1L7LHU1)
